EMBL GEMs Thermodesulforhabdus norvegica DSM 9990: Aromatic Compound degradation
Organism: Thermodesulforhabdus norvegica DSM 9990
5 reactions and 1 gene.
The model file names no subsystems; reactions are grouped by the subsystem or pathway that their identifiers have in BiGG, VMH, KEGG or MetaCyc, so a group may be only a fragment of its pathway.

1. Benzyl alcohol dehydrogenase (BZALDH), EC 1.1.1.90
   Nicotinamide adenine dinucleotide + Benzyl alcohol <=> H+ + Nicotinamide adenine dinucleotide - reduced + Benzaldehyde  (cytosol)

2. Benzaldehyde dehydrogenase (BZDH), EC 1.2.1.29
   H2O + Nicotinamide adenine dinucleotide + Benzaldehyde => 2 H+ + Nicotinamide adenine dinucleotide - reduced + Benzoate  (cytosol)

3. Succinyl:benzoate CoA transferase (SUCBZT1)
   4 H+ + Succinyl-CoA + Benzoate <=> Succinate + Benzoyl-CoA  (cytosol)
   Genes: WP_093395747.1

4. Succinyl:4-hydroxybenzoate CoA transferase (SUCBZT2)
   4-Hydroxybenzoate + Succinyl-CoA <=> Succinate + 4 hydroxybenoyl CoA  (cytosol)
   Genes: WP_093395747.1

5. 4-hydroxybenzoylCoA reducatse (4HBZR)
   6 H+ + 4 hydroxybenoyl CoA + Ferredoxin (reduced form 4:2) => H2O + Benzoyl-CoA + Ferredoxin (oxidized form 4:2)  (cytosol)